A KEGG organism pathway
Organism: Actomonas aquatica (Prokaryotes > Bacteria > Verrucomicrobiota > Actomonas)
Derived from the reference map by orthology, which does not show that the pathway is active here.
Only part of this genome's gene assignments is listed here.

Reaction sequence 1
Step 1: Acetyl-[acyl-carrier protein] + Malonyl-[acyl-carrier protein] => Acetoacetyl-[acp]. Acetyl-[acyl-carrier protein] + Malonyl-[acyl-carrier protein] <=> Acetoacetyl-[acp] + CO2 + Acyl-carrier protein (R04355, EC 2.3.1.179, 2.3.1.41). Catalysed by 3-oxoacyl-[acyl-carrier-protein] synthase I: K1X11_003925; 3-oxoacyl-[acyl-carrier-protein] synthase II: K1X11_002750, fabF (K1X11_006035).
Step 2: Acetoacetyl-[acp] <=> (3R)-3-Hydroxybutanoyl-[acyl-carrier protein]. (3R)-3-Hydroxybutanoyl-[acyl-carrier protein] + NADP+ <=> Acetoacetyl-[acp] + NADPH + H+ (R04533, EC 1.1.1.100). Catalysed by 3-oxoacyl-[acyl-carrier protein] reductase: fabG (K1X11_006045).
Step 3: (3R)-3-Hydroxybutanoyl-[acyl-carrier protein] <=> But-2-enoyl-[acyl-carrier protein]. (3R)-3-Hydroxybutanoyl-[acyl-carrier protein] <=> But-2-enoyl-[acyl-carrier protein] + H2O (R04428, EC 4.2.1.59). Catalysed by UDP-3-O-[3-hydroxymyristoyl] N-acetylglucosamine deacetylase / 3-hydroxyacyl-[acyl-carrier-protein] dehydratase: K1X11_006835.
Step 4: But-2-enoyl-[acyl-carrier protein] <=> Butyryl-[acp]. Butyryl-[acp] + NAD+ <=> But-2-enoyl-[acyl-carrier protein] + NADH + H+ (R04429, EC 1.3.1.9). Catalysed by enoyl-[acyl-carrier protein] reductase / trans-2-enoyl-CoA reductase (NAD+): fabV (K1X11_001630).
Step 5: Butyryl-[acp] + Malonyl-[acyl-carrier protein] => 3-Oxohexanoyl-[acp]. Butyryl-[acp] + Malonyl-[acyl-carrier protein] <=> 3-Oxohexanoyl-[acp] + CO2 + Acyl-carrier protein (R04952, EC 2.3.1.179, 2.3.1.41). Catalysed by 3-oxoacyl-[acyl-carrier-protein] synthase I: K1X11_003925; 3-oxoacyl-[acyl-carrier-protein] synthase II: K1X11_002750, fabF.
Step 6: 3-Oxohexanoyl-[acp] <=> (3R)-3-Hydroxyhexanoyl-[acyl-carrier protein]. (3R)-3-Hydroxyhexanoyl-[acyl-carrier protein] + NADP+ <=> 3-Oxohexanoyl-[acp] + NADPH + H+ (R04953, EC 1.1.1.100). Catalysed by 3-oxoacyl-[acyl-carrier protein] reductase: fabG.
Step 7: (3R)-3-Hydroxyhexanoyl-[acyl-carrier protein] <=> trans-Hex-2-enoyl-[acp]. (3R)-3-Hydroxyhexanoyl-[acyl-carrier protein] <=> trans-Hex-2-enoyl-[acp] + H2O (R04954, EC 4.2.1.59). Catalysed by UDP-3-O-[3-hydroxymyristoyl] N-acetylglucosamine deacetylase / 3-hydroxyacyl-[acyl-carrier-protein] dehydratase: K1X11_006835.
Step 8: trans-Hex-2-enoyl-[acp] <=> Hexanoyl-[acp]. Hexanoyl-[acp] + NAD+ <=> trans-Hex-2-enoyl-[acp] + NADH + H+ (R04955, EC 1.3.1.9). Catalysed by enoyl-[acyl-carrier protein] reductase / trans-2-enoyl-CoA reductase (NAD+): fabV.
Step 9: Hexanoyl-[acp] + Malonyl-[acyl-carrier protein] => 3-Oxooctanoyl-[acp]. Hexanoyl-[acp] + Malonyl-[acyl-carrier protein] <=> 3-Oxooctanoyl-[acp] + CO2 + Acyl-carrier protein (R04957, EC 2.3.1.179, 2.3.1.41). Catalysed by 3-oxoacyl-[acyl-carrier-protein] synthase I: K1X11_003925; 3-oxoacyl-[acyl-carrier-protein] synthase II: K1X11_002750, fabF.
Step 10: 3-Oxooctanoyl-[acp] <=> (3R)-3-Hydroxyoctanoyl-[acyl-carrier protein]. (3R)-3-Hydroxyoctanoyl-[acyl-carrier protein] + NADP+ <=> 3-Oxooctanoyl-[acp] + NADPH + H+ (R04536, EC 1.1.1.100). Catalysed by 3-oxoacyl-[acyl-carrier protein] reductase: fabG.
Step 11: (3R)-3-Hydroxyoctanoyl-[acyl-carrier protein] <=> trans-Oct-2-enoyl-[acp]. (3R)-3-Hydroxyoctanoyl-[acyl-carrier protein] <=> trans-Oct-2-enoyl-[acp] + H2O (R04537, EC 4.2.1.59). Catalysed by UDP-3-O-[3-hydroxymyristoyl] N-acetylglucosamine deacetylase / 3-hydroxyacyl-[acyl-carrier-protein] dehydratase: K1X11_006835.
Step 12: trans-Oct-2-enoyl-[acp] <=> Octanoyl-[acp]. Octanoyl-[acp] + NAD+ <=> trans-Oct-2-enoyl-[acp] + NADH + H+ (R04958, EC 1.3.1.9). Catalysed by enoyl-[acyl-carrier protein] reductase / trans-2-enoyl-CoA reductase (NAD+): fabV.
Step 13: Octanoyl-[acp] + Malonyl-[acyl-carrier protein] => 3-Oxodecanoyl-[acp]. Octanoyl-[acp] + Malonyl-[acyl-carrier protein] <=> 3-Oxodecanoyl-[acp] + CO2 + Acyl-carrier protein (R04960, EC 2.3.1.179, 2.3.1.41). Catalysed by 3-oxoacyl-[acyl-carrier-protein] synthase I: K1X11_003925; 3-oxoacyl-[acyl-carrier-protein] synthase II: K1X11_002750, fabF.
Step 14: 3-Oxodecanoyl-[acp] <=> (3R)-3-Hydroxydecanoyl-[acyl-carrier protein]. (3R)-3-Hydroxydecanoyl-[acyl-carrier protein] + NADP+ <=> 3-Oxodecanoyl-[acp] + NADPH (R04534, EC 1.1.1.100). Catalysed by 3-oxoacyl-[acyl-carrier protein] reductase: fabG.
Step 15: (3R)-3-Hydroxydecanoyl-[acyl-carrier protein] <=> trans-Dec-2-enoyl-[acp]. (3R)-3-Hydroxydecanoyl-[acyl-carrier protein] <=> trans-Dec-2-enoyl-[acp] + H2O (R04535, EC 4.2.1.59). Catalysed by UDP-3-O-[3-hydroxymyristoyl] N-acetylglucosamine deacetylase / 3-hydroxyacyl-[acyl-carrier-protein] dehydratase: K1X11_006835.
Step 16: trans-Dec-2-enoyl-[acp] <=> Decanoyl-[acp]. Decanoyl-[acp] + NAD+ <=> trans-Dec-2-enoyl-[acp] + NADH + H+ (R04961, EC 1.3.1.9). Catalysed by enoyl-[acyl-carrier protein] reductase / trans-2-enoyl-CoA reductase (NAD+): fabV.
Step 17: Decanoyl-[acp] + Malonyl-[acyl-carrier protein] => 3-Oxododecanoyl-[acp]. Decanoyl-[acp] + Malonyl-[acyl-carrier protein] <=> 3-Oxododecanoyl-[acp] + CO2 + Acyl-carrier protein (R04963, EC 2.3.1.179, 2.3.1.41). Catalysed by 3-oxoacyl-[acyl-carrier-protein] synthase I: K1X11_003925; 3-oxoacyl-[acyl-carrier-protein] synthase II: K1X11_002750, fabF.
Step 18: 3-Oxododecanoyl-[acp] <=> (3R)-3-Hydroxydodecanoyl-[acyl-carrier protein]. (3R)-3-Hydroxydodecanoyl-[acyl-carrier protein] + NADP+ <=> 3-Oxododecanoyl-[acp] + NADPH + H+ (R04964, EC 1.1.1.100). Catalysed by 3-oxoacyl-[acyl-carrier protein] reductase: fabG.
Step 19: (3R)-3-Hydroxydodecanoyl-[acyl-carrier protein] <=> trans-Dodec-2-enoyl-[acp]. (3R)-3-Hydroxydodecanoyl-[acyl-carrier protein] <=> trans-Dodec-2-enoyl-[acp] + H2O (R04965, EC 4.2.1.59). Catalysed by UDP-3-O-[3-hydroxymyristoyl] N-acetylglucosamine deacetylase / 3-hydroxyacyl-[acyl-carrier-protein] dehydratase: K1X11_006835.
Step 20: trans-Dodec-2-enoyl-[acp] <=> Dodecanoyl-[acyl-carrier protein]. Dodecanoyl-[acyl-carrier protein] + NAD+ <=> trans-Dodec-2-enoyl-[acp] + NADH + H+ (R04724, EC 1.3.1.9). Catalysed by enoyl-[acyl-carrier protein] reductase / trans-2-enoyl-CoA reductase (NAD+): fabV.
Step 21: Dodecanoyl-[acyl-carrier protein] + Malonyl-[acyl-carrier protein] => 3-Oxotetradecanoyl-[acp]. Dodecanoyl-[acyl-carrier protein] + Malonyl-[acyl-carrier protein] <=> 3-Oxotetradecanoyl-[acp] + CO2 + Acyl-carrier protein (R04726, EC 2.3.1.179, 2.3.1.41). Catalysed by 3-oxoacyl-[acyl-carrier-protein] synthase I: K1X11_003925; 3-oxoacyl-[acyl-carrier-protein] synthase II: K1X11_002750, fabF.
Step 22: 3-Oxotetradecanoyl-[acp] <=> (3R)-3-Hydroxytetradecanoyl-[acyl-carrier protein]. (3R)-3-Hydroxytetradecanoyl-[acyl-carrier protein] + NADP+ <=> 3-Oxotetradecanoyl-[acp] + NADPH + H+ (R04566, EC 1.1.1.100). Catalysed by 3-oxoacyl-[acyl-carrier protein] reductase: fabG.
Step 23: (3R)-3-Hydroxytetradecanoyl-[acyl-carrier protein] <=> trans-Tetradec-2-enoyl-[acp]. (3R)-3-Hydroxytetradecanoyl-[acyl-carrier protein] <=> trans-Tetradec-2-enoyl-[acp] + H2O (R04568, EC 4.2.1.59). Catalysed by UDP-3-O-[3-hydroxymyristoyl] N-acetylglucosamine deacetylase / 3-hydroxyacyl-[acyl-carrier-protein] dehydratase: K1X11_006835.
Step 24: trans-Tetradec-2-enoyl-[acp] <=> Tetradecanoyl-[acp]. Tetradecanoyl-[acp] + NAD+ <=> trans-Tetradec-2-enoyl-[acp] + NADH + H+ (R04966, EC 1.3.1.9). Catalysed by enoyl-[acyl-carrier protein] reductase / trans-2-enoyl-CoA reductase (NAD+): fabV.
Step 25: Tetradecanoyl-[acp] + Malonyl-[acyl-carrier protein] => 3-Oxohexadecanoyl-[acp]. Tetradecanoyl-[acp] + Malonyl-[acyl-carrier protein] <=> 3-Oxohexadecanoyl-[acp] + CO2 + Acyl-carrier protein (R04968, EC 2.3.1.179, 2.3.1.41). Catalysed by 3-oxoacyl-[acyl-carrier-protein] synthase I: K1X11_003925; 3-oxoacyl-[acyl-carrier-protein] synthase II: K1X11_002750, fabF.
Step 26: 3-Oxohexadecanoyl-[acp] <=> (3R)-3-Hydroxypalmitoyl-[acyl-carrier protein]. (3R)-3-Hydroxypalmitoyl-[acyl-carrier protein] + NADP+ <=> 3-Oxohexadecanoyl-[acp] + NADPH + H+ (R04543, EC 1.1.1.100). Catalysed by 3-oxoacyl-[acyl-carrier protein] reductase: fabG.
Step 27: (3R)-3-Hydroxypalmitoyl-[acyl-carrier protein] <=> trans-Hexadec-2-enoyl-[acp]. (3R)-3-Hydroxypalmitoyl-[acyl-carrier protein] <=> trans-Hexadec-2-enoyl-[acp] + H2O (R04544, EC 4.2.1.59). Catalysed by UDP-3-O-[3-hydroxymyristoyl] N-acetylglucosamine deacetylase / 3-hydroxyacyl-[acyl-carrier-protein] dehydratase: K1X11_006835.
Step 28: trans-Hexadec-2-enoyl-[acp] <=> Hexadecanoyl-[acp]. Hexadecanoyl-[acp] + NAD+ <=> trans-Hexadec-2-enoyl-[acp] + NADH + H+ (R04969, EC 1.3.1.9). Catalysed by enoyl-[acyl-carrier protein] reductase / trans-2-enoyl-CoA reductase (NAD+): fabV.

Reaction sequence 2 (genes listed for only part of it)
Step 1: Acetyl-CoA <=> Malonyl-CoA. ATP + Acetyl-CoA + HCO3- <=> ADP + Orthophosphate + Malonyl-CoA (R00742, EC 6.4.1.2). Catalysed by acetyl-CoA carboxylase, biotin carboxylase subunit: accC (K1X11_016945); acetyl-CoA carboxylase carboxyl transferase subunit alpha: K1X11_022010; acetyl-CoA carboxylase carboxyl transferase subunit beta: accD (K1X11_004315); acetyl-CoA carboxylase biotin carboxyl carrier protein: accB (K1X11_016950).
Step 2: Malonyl-CoA => Malonyl-[acyl-carrier protein]. Malonyl-CoA + Acyl-carrier protein <=> CoA + Malonyl-[acyl-carrier protein] (R01626, EC 2.3.1.39). Catalysed by [acyl-carrier-protein] S-malonyltransferase: fabD (K1X11_002305).
Step 3: From the substrate of step 1: Acetyl-CoA => Acetyl-[acyl-carrier protein]. Reaction R01624.
Step 4: Acetyl-[acyl-carrier protein] + Malonyl-[acyl-carrier protein] => Acetoacetyl-[acp]. Reaction R04355 (K1X11_003925, K1X11_002750, fabF), as in step 1 of reaction sequence 1.

Further reactions
* Acyl-[acyl-carrier protein] + Malonyl-[acyl-carrier protein] => 3-Oxoacyl-[acyl-carrier protein]. Acyl-[acyl-carrier protein] + Malonyl-[acyl-carrier protein] <=> 3-Oxoacyl-[acyl-carrier protein] + CO2 + Acyl-carrier protein (R02768, EC 2.3.1.179, 2.3.1.41). Catalysed by 3-oxoacyl-[acyl-carrier-protein] synthase I: K1X11_003925; 3-oxoacyl-[acyl-carrier-protein] synthase II: K1X11_002750, fabF.
* 3-Oxoacyl-[acyl-carrier protein] <=> (3R)-3-Hydroxyacyl-[acyl-carrier protein]. (3R)-3-Hydroxyacyl-[acyl-carrier protein] + NADP+ <=> 3-Oxoacyl-[acyl-carrier protein] + NADPH + H+ (R02767, EC 1.1.1.100). Catalysed by 3-oxoacyl-[acyl-carrier protein] reductase: fabG.
* (3R)-3-Hydroxyacyl-[acyl-carrier protein] <=> trans-2,3-Dehydroacyl-[acyl-carrier protein]. (3R)-3-Hydroxyacyl-[acyl-carrier protein] <=> trans-2,3-Dehydroacyl-[acyl-carrier protein] + H2O (R10208, EC 4.2.1.59). Catalysed by UDP-3-O-[3-hydroxymyristoyl] N-acetylglucosamine deacetylase / 3-hydroxyacyl-[acyl-carrier-protein] dehydratase: K1X11_006835.
* trans-2,3-Dehydroacyl-[acyl-carrier protein] <=> Acyl-[acyl-carrier protein]. Acyl-[acyl-carrier protein] + NAD+ <=> trans-2,3-Dehydroacyl-[acyl-carrier protein] + NADH + H+ (R01403, EC 1.3.1.9). Catalysed by enoyl-[acyl-carrier protein] reductase / trans-2-enoyl-CoA reductase (NAD+): fabV.
* Hexadecanoyl-[acp] + Malonyl-[acyl-carrier protein] => 3-Oxostearoyl-[acp]. Hexadecanoyl-[acp] + Malonyl-[acyl-carrier protein] <=> 3-Oxostearoyl-[acp] + Acyl-carrier protein + CO2 (R07762, EC 2.3.1.179, 2.3.1.41). Catalysed by 3-oxoacyl-[acyl-carrier-protein] synthase I: K1X11_003925; 3-oxoacyl-[acyl-carrier-protein] synthase II: K1X11_002750, fabF.
* 3-Oxostearoyl-[acp] <=> (3R)-3-Hydroxyoctadecanoyl-[acyl-carrier protein]. 3-Oxostearoyl-[acp] + NADPH + H+ <=> (3R)-3-Hydroxyoctadecanoyl-[acyl-carrier protein] + NADP+ (R07763, EC 1.1.1.100). Catalysed by 3-oxoacyl-[acyl-carrier protein] reductase: fabG.

This pathway is Fatty acid biosynthesis - Actomonas aquatica.
KEGG pathway aaqw00061
Class: Metabolism > Lipid metabolism

Modules complete in this genome
* Fatty acid biosynthesis, elongation (M00083)
